A KEGG organism pathway
Organism: Streptomyces cyanogenus (Prokaryotes > Bacteria > Actinomycetota > Streptomyces)
The steps and any description are KEGG's general ones. This genome's genes are matched to them by orthology.

Reaction sequence 1
1. L-Glutamate => 4-Aminobutanoate. L-Glutamate <=> 4-Aminobutanoate + CO2 (R00261, EC 4.1.1.15). Catalysed by glutamate decarboxylase: gadB (S1361_21970).
2. 4-Aminobutanoate <=> Succinate semialdehyde. 4-Aminobutanoate + 2-Oxoglutarate <=> Succinate semialdehyde + L-Glutamate (R01648, EC 2.6.1.19). Catalysed by 4-aminobutyrate aminotransferase: davT (S1361_32055); 4-aminobutyrate aminotransferase / (S)-3-amino-2-methylpropionate transaminase / 5-aminovalerate transaminase: gabT (S1361_28190).
3. Succinate semialdehyde => Succinate. Succinate semialdehyde + NAD+ + H2O <=> Succinate + NADH + H+ (R00713, EC 1.2.1.16). Catalysed by succinate-semialdehyde dehydrogenase / glutarate-semialdehyde dehydrogenase: gabD1 (S1361_06185), gabD2 (S1361_23865). Alternatively: Succinate semialdehyde + NADP+ + H2O <=> Succinate + NADPH + H+ (R00714, EC 1.2.1.16, 1.2.1.79). Catalysed by succinate-semialdehyde dehydrogenase / glutarate-semialdehyde dehydrogenase: gabD1, gabD2.

Reaction sequence 2 (genes listed for only part of it)
1. Acetyl-CoA <=> Acetoacetyl-CoA. 2 Acetyl-CoA <=> CoA + Acetoacetyl-CoA (R00238, EC 2.3.1.9). Catalysed by acetyl-CoA C-acetyltransferase: S1361_03530, fadA4 (S1361_16585), S1361_26665, fadA5 (S1361_33150).
2. Acetoacetyl-CoA + Acetyl-CoA => (S)-3-Hydroxy-3-methylglutaryl-CoA. Reaction R01978. No gene is listed for this step.
3. (S)-3-Hydroxy-3-methylglutaryl-CoA => Acetoacetate + Acetyl-CoA. (S)-3-Hydroxy-3-methylglutaryl-CoA <=> Acetyl-CoA + Acetoacetate (R01360, EC 4.1.3.4). Catalysed by hydroxymethylglutaryl-CoA lyase: yngG (S1361_15205).
4. Acetoacetate <=> (R)-3-Hydroxybutanoate. (R)-3-Hydroxybutanoate + NAD+ <=> Acetoacetate + NADH + H+ (R01361, EC 1.1.1.30). Catalysed by 3-hydroxybutyrate dehydrogenase: bdhA1 (S1361_05270).
5. From the product of step 3: Acetoacetate => Acetone. Reaction R01366. No gene is listed for this step.

Further reactions
- Acetoacetate => Acetoacetyl-CoA. ATP + Acetoacetate + CoA <=> AMP + Diphosphate + Acetoacetyl-CoA (R01357, EC 6.2.1.16). Catalysed by acetoacetyl-CoA synthetase: acsA1 (S1361_07670), acsA4 (S1361_31655).
- Propan-2-ol <=> Acetone. Propan-2-ol + NAD+ <=> Acetone + NADH + H+ (R10703, EC 1.1.1.-). Catalysed by alcohol dehydrogenase: yjmD1 (S1361_03650), yjmD2 (S1361_03680); NAD+-dependent secondary alcohol dehydrogenase Adh1: adhT (S1361_36910).
- Succinate <=> Fumarate. Quinone + Succinate <=> Hydroquinone + Fumarate (R02164, EC 1.3.5.1). Catalysed by succinate dehydrogenase flavoprotein subunit: sdhA (S1361_24235), frdA1 (S1361_25215), frdA2 (S1361_34655); succinate dehydrogenase iron-sulfur subunit: sdhB1 (S1361_24230), sdhB2 (S1361_25210), frdB (S1361_34660); succinate dehydrogenase cytochrome b subunit: S1361_24245, S1361_34650; succinate dehydrogenase membrane anchor subunit: S1361_24240.
- Pyruvate => Acetyl-CoA. Acetyl-CoA + Formate <=> CoA + Pyruvate (R00212, EC 2.3.1.54). Catalysed by formate C-acetyltransferase: pflB (S1361_31815).
- Pyruvate => (S)-2-Acetolactate. (S)-2-Acetolactate + CO2 <=> 2 Pyruvate (R00226, EC 2.2.1.6). Catalysed by acetolactate synthase I/II/III large subunit: ilvB1 (S1361_15150), ilvI (S1361_20375), ilvB2 (S1361_27320); acetolactate synthase I/III small subunit: ilvH (S1361_27325).
- Pyruvate => Acetyl-CoA. 2 Reduced ferredoxin + Acetyl-CoA + CO2 + 2 H+ <=> 2 Oxidized ferredoxin + Pyruvate + CoA (R01196, EC 1.2.7.11). Catalysed by 2-oxoglutarate/2-oxoacid ferredoxin oxidoreductase subunit alpha: korA (S1361_23110); 2-oxoglutarate/2-oxoacid ferredoxin oxidoreductase subunit beta: korB (S1361_23105).
- Butanal => Butanoyl-CoA. Butanal + CoA + NAD+ <=> Butanoyl-CoA + NADH + H+ (R01172, EC 1.2.1.10). Catalysed by acetaldehyde dehydrogenase / alcohol dehydrogenase: adhE1 (S1361_31835).
- Crotonoyl-CoA <=> (S)-3-Hydroxybutanoyl-CoA. (S)-3-Hydroxybutanoyl-CoA <=> Crotonoyl-CoA + H2O (R03026, EC 4.2.1.17). Catalysed by enoyl-CoA hydratase: echA3 (S1361_27010); 3-hydroxyacyl-CoA dehydrogenase / enoyl-CoA hydratase / 3-hydroxybutyryl-CoA epimerase: fadJ2 (S1361_33155).
- (S)-3-Hydroxybutanoyl-CoA <=> Acetoacetyl-CoA. (S)-3-Hydroxybutanoyl-CoA + NAD+ <=> Acetoacetyl-CoA + NADH + H+ (R01975, EC 1.1.1.35). Catalysed by 3-hydroxyacyl-CoA dehydrogenase / enoyl-CoA hydratase / 3-hydroxybutyryl-CoA epimerase: fadJ2.
- (S)-3-Hydroxybutanoyl-CoA <=> Acetoacetyl-CoA. (S)-3-Hydroxybutanoyl-CoA + NADP+ <=> Acetoacetyl-CoA + NADPH + H+ (R01976, EC 1.1.1.157). Catalysed by 3-hydroxybutyryl-CoA dehydrogenase: fadB1 (S1361_04945), fadB2 (S1361_08815), paaH (S1361_20570), mmgB1 (S1361_26585), mmgB2 (S1361_32265).
- (S)-3-Hydroxybutanoyl-CoA <=> (R)-3-Hydroxybutanoyl-CoA (R03276, EC 5.1.2.3). Catalysed by 3-hydroxyacyl-CoA dehydrogenase / enoyl-CoA hydratase / 3-hydroxybutyryl-CoA epimerase: fadJ2.
- Crotonoyl-CoA => Butanoyl-CoA. Butanoyl-CoA + NADP+ <=> Crotonoyl-CoA + NADPH + H+ (R09738, EC 1.3.1.86). Catalysed by crotonyl-CoA reductase: ccrA2 (S1361_04920), ccr2 (S1361_32255).

The pathway described above: Butanoate metabolism - Streptomyces cyanogenus
KEGG pathway scyg00650
Class: Metabolism > Carbohydrate metabolism

Modules complete in this genome
- GABA (gamma-Aminobutyrate) shunt (M00027)
